Pantothenate/CoA biosynthesis in Desulfatibacillum aliphaticivorans AK-1

Genome GCF_000021905.1 (Thermodesulfobacteriota); 6 of 13 orthologous groups present.

- PanB, Ketopantoate hydroxymethyltransferase (COG0413; EC 2.1.2.11): DALK_RS09175 (WP_012610908.1, 263 aa)
  (6R)-5,10-methylene-5,6,7,8-tetrahydrofolate + 3-methyl-2-oxobutanoate + H2O = 2-dehydropantoate + (6S)-5,6,7,8-tetrahydrofolate
- GadA, Aspartate 1-decarboxylase (COG0076; EC 4.1.1.11): DALK_RS00805 (WP_012609304.1, 478 aa), DALK_RS13250 (WP_015947336.1, 549 aa), DALK_RS24455 (WP_015949475.1, 471 aa), DALK_RS27760 (WP_012610753.1, 1176 aa)
  L-aspartate + H(+) = beta-alanine + CO2
- PanC, Pantothenate synthetase (pantoate--beta-alanine ligase, AMP-forming) (COG0414; EC 6.3.2.1): DALK_RS16795 (WP_015948004.1, 281 aa)
  (R)-pantoate + beta-alanine + ATP = (R)-pantothenate + AMP + diphosphate + H(+)
- CoaBC, Phosphopantothenoylcysteine synthetase (COG0452; EC 4.1.1.36;EC 6.3.2.5): DALK_RS22695 (WP_015949133.1, 405 aa)
  N-[(R)-4-phosphopantothenoyl]-L-cysteine + H(+) = (R)-4'-phosphopantetheine + CO2; (R)-4'-phosphopantothenate + L-cysteine + CTP = N-[(R)-4-phosphopantothenoyl]-L-cysteine + CMP + diphosphate + H(+)
- CoaD, Phosphopantetheine adenylyltransferase (COG0669; EC 2.7.7.3): DALK_RS04775 (WP_012610067.1, 175 aa)
  (R)-4'-phosphopantetheine + ATP + H(+) = 3'-dephospho-CoA + diphosphate
- CoaE, Dephospho-CoA kinase (COG0237; EC 2.7.1.24): DALK_RS25040 (WP_015949589.1, 482 aa)
  3'-dephospho-CoA + ATP = ADP + CoA + H(+)
Not found in this genome: PanE (COG1893), PanD (COG0853), aPPS (COG1701), CoaA (COG1072), PanK (COG5146), PoK (COG1829), CAB4 (COG1019)
